Asparagine biosynthesis in Runella slithyformis DSM 19594

Genome GCF_000218895.1 (Bacteroidota); 1 of 2 orthologous groups present.

- AsnB, Asparagine synthetase B (glutamine-hydrolyzing) (COG0367; EC 6.3.5.4): RUNSL_RS17090 (WP_013929155.1, 644 aa), RUNSL_RS22520 (WP_013930204.1, 689 aa)
Not found in this genome: AsnA (COG2502)
